Glycerophospholipid metabolism in Mycoplasmopsis synoviae 53

Class: Membrane lipid metabolism. Proteins placed by automatic annotation (unreviewed entries).

Member: glycerol-3-phosphate dehydrogenase [NAD(P)(+)] (EC 1.1.1.94); glycerol-3-phosphate dehydrogenase (NAD(+)) (EC 1.1.1.8). Genes: gpsA (MS53_0654, Q4A5B0)
  sn-glycerol 3-phosphate + NAD(+) = dihydroxyacetone phosphate + NADH + H(+) [RHEA:11092]
  sn-glycerol 3-phosphate + NADP(+) = dihydroxyacetone phosphate + NADPH + H(+) [RHEA:11096]
